One subsystem of Path2Models BMID000000142240, a genome-scale metabolic model of Ajellomyces capsulata (strain NAm1 / WU24): 14 reactions and 8 genes.
The model assigns no subsystems; reactions are grouped by the KEGG pathway of their KEGG reaction, so a group may be only a fragment of its pathway. Arrows are two-way because the pipeline did not curate directions.

1. Nicotinate-nucleotide:pyrophosphate phosphoribosyltransferase (carboxylating), EC 2.4.2.19
   2 H(+) + 5-phosphoribosyl diphosphate + quinolinate(2-) <=> diphosphate(3-) + CO(2) + nicotinate beta-D-ribonucleotide  (intracellular)
   Genes: HCAG_03497
   KEGG R03348

2. ATP:beta-D-ribosylnicotinate 5-phosphotransferase, EC 2.7.1.173
   H(+) + nicotinate beta-D-ribonucleotide + ADP <=> beta-D-ribosylnicotinate + ATP  (intracellular)
   Genes: HCAG_01663
   KEGG R03347

3. Nicotinate D-ribonucleoside:orthophosphate ribosyltransferase, EC 2.4.2.1
   H(+) + nicotinate + alpha-D-ribose 1-phosphate(2-) <=> beta-D-ribosylnicotinate + phosphate  (intracellular)
   Genes: HCAG_06908
   KEGG R02295

4. nicotinate D-ribonucleoside ribohydrolase, EC 3.2.2.3
   H(+) + nicotinate + beta-D-ribose <=> beta-D-ribosylnicotinate + H2O  (intracellular)
   Genes: HCAG_06311
   KEGG R10046

5. ATP:nicotinamide-nucleotide adenylyltransferase, EC 2.7.7.1, 2.7.7.18
   H(+) + nicotinate beta-D-ribonucleotide + ATP <=> diphosphate(3-) + deamido-NAD(2-)  (intracellular)
   Genes: HCAG_05747
   KEGG R03005

6. Deamido-NAD+:L-glutamine amido-ligase (AMP-forming), EC 6.3.1.5, 6.3.5.1
   H2O + ATP + deamido-NAD(2-) + L-glutamine zwitterion <=> H(+) + diphosphate(3-) + AMP + NAD(+) + L-glutamate  (intracellular)
   Genes: HCAG_05021
   KEGG R00257

7. ATP:nicotinamide-nucleotide adenylyltransferase, EC 2.7.7.1, 2.7.7.18
   H(+) + ATP + beta-nicotinamide D-ribonucleotide <=> diphosphate(3-) + NAD(+)  (intracellular)
   Genes: HCAG_05747
   KEGG R00137

8. NADPH:NAD+ oxidoreductase, EC 1.6.1.1, 1.6.1.2
   NADPH + NAD(+) <=> NADH(2-) + NADP(+)  (intracellular)
   Genes: HCAG_06112
   KEGG R00112

9. ATP:NAD+ 2'-phosphotransferase, EC 2.7.1.23
   H(+) + NADP(+) + ADP <=> ATP + NAD(+)  (intracellular)
   Genes: HCAG_06112
   KEGG R00104

10. deamido-NAD+:ammonia ligase (AMP-forming), EC 6.3.1.5, 6.3.5.1
   H(+) + diphosphate(3-) + AMP + NAD(+) <=> NH4(+) + ATP + deamido-NAD(2-)  (intracellular)
   Genes: HCAG_05021
   KEGG R00189

11. Nicotinate D-ribonucleotide:diphosphate phosphoribosyltransferase, EC 2.4.2.11
   H(+) + nicotinate + 5-phosphoribosyl diphosphate <=> diphosphate(3-) + nicotinate beta-D-ribonucleotide  (intracellular)
   Genes: HCAG_07935
   KEGG R01724

12. ATP:N-ribosylnicotinamide 5'-phosphotransferase, EC 2.7.1.22
   H(+) + beta-nicotinamide D-ribonucleotide + ADP <=> beta-nicotinamide D-riboside + ATP  (intracellular)
   Genes: HCAG_01663
   KEGG R02324

13. N-Ribosylnicotinamide:orthophosphate ribosyltransferase, EC 2.4.2.1
   H(+) + nicotinamide + alpha-D-ribose 1-phosphate(2-) <=> beta-nicotinamide D-riboside + phosphate  (intracellular)
   Genes: HCAG_06908
   KEGG R02294

14. N-ribosylnicotinamide ribohydrolase, EC 3.2.2.1, 3.2.2.3
   H(+) + nicotinamide + beta-D-ribose <=> beta-nicotinamide D-riboside + H2O  (intracellular)
   Genes: HCAG_06311
   KEGG R01273

Subsystem: Nicotinate and nicotinamide metabolism